One subsystem of AGORA2 Ruminococcus gnavus ATCC 29149, a genome-scale metabolic model of Ruminococcus gnavus ATCC 29149, version 2.01: 15 reactions.

1. Beta-galactosidase, mucin-type O-glycans, extracellular, EC 3.2.1.23
   F1alpha + H2O => Core 6 + D-Galactose  (extracellular space)

2. N-acetylglucosaminidase, mucin-type O-glycans, extracellular, EC 3.2.1.49
   Core 6 + H2O => Tn antigen + N-acetyl-D-glucosamine  (extracellular space)

3. N-acetylgalactosaminidase, mucin-type O-glycans, extracellular, EC 3.2.1.49
   Tn antigen + H2O => protein-linked serine or threonine residue (O-glycosylation site) + N-acetyl-D-galactosamine  (extracellular space)

4. Beta-galactosidase, mucin-type O-glycans, extracellular, EC 3.2.1.23
   Core 8 + H2O => Tn antigen + D-Galactose  (extracellular space)

5. N-acetylgalactosaminidase, mucin-type O-glycans, extracellular, EC 3.2.1.49
   Core 5 + H2O => Tn antigen + N-acetyl-D-galactosamine  (extracellular space)

6. N-acetylgalactosaminidase, mucin-type O-glycans, extracellular, EC 3.2.1.49
   Core 7 + H2O => Tn antigen + N-acetyl-D-galactosamine  (extracellular space)

7. N-acetylglucosaminidase, mucin-type O-glycans, extracellular, EC 3.2.1.49
   GlcNAc-alpha-1,4-Core 2 + H2O => N-acetyl-D-glucosamine + Core 2  (extracellular space)

8. N-acetylglucosaminidase, mucin-type O-glycans, extracellular, EC 3.2.1.49
   Core 2 + H2O => T antigen (core 1) + N-acetyl-D-glucosamine  (extracellular space)

9. Beta-galactosidase, mucin-type O-glycans, extracellular, EC 3.2.1.23
   T antigen (core 1) + H2O => Tn antigen + D-Galactose  (extracellular space)

10. N-acetylglucosaminidase, mucin-type O-glycans, extracellular, EC 3.2.1.49
   GlcNAc-alpha-1,4-Core 1 + H2O => T antigen (core 1) + N-acetyl-D-glucosamine  (extracellular space)

11. N-acetylglucosaminidase, mucin-type O-glycans, extracellular, EC 3.2.1.49
   Core 4 + H2O => N-acetyl-D-glucosamine + Core 3  (extracellular space)

12. N-acetylglucosaminidase, mucin-type O-glycans, extracellular, EC 3.2.1.49
   Core 3 + H2O => Tn antigen + N-acetyl-D-glucosamine  (extracellular space)

13. Sialidase, mucin-type O-glycans, extracellular, EC 3.2.1.18
   H2O + sialyl-Tn antigen => Tn antigen + N-acetylneuraminate  (extracellular space)

14. Sialidase, mucin-type O-glycans, extracellular, EC 3.2.1.18
   disialyl-T antigen + H2O => N-acetylneuraminate + sialyl-T antigen  (extracellular space)

15. Sialidase, mucin-type O-glycans, extracellular, EC 3.2.1.18
   H2O + sialyl-T antigen => T antigen (core 1) + N-acetylneuraminate  (extracellular space)

Subsystem: O-glycan degradation